Organism: Hordeum vulgare
Source: MapMan bin assignment (PLAZA 5.0)

Genes assigned to this bin (7):
Horvu_MOREX_1H01G165800, Horvu_MOREX_4H01G040700, Horvu_MOREX_4H01G404500, Horvu_MOREX_5H01G245700, Horvu_MOREX_7H01G028900, Horvu_MOREX_7H01G386500, Horvu_MOREX_Un01G108800

MapMan bin: Protein biosynthesis > organelle machinery > mitochondrial ribosome > small ribosomal subunit proteome > component mtRPS13 or psRPS13
Identifier: 17.7.1.2.11
Parent bin: Protein biosynthesis > organelle machinery > mitochondrial ribosome > small ribosomal subunit proteome
